Sucrose metabolism in Mitsuokella jalaludinii

Class: Glycan biosynthesis. Proteins placed by automatic annotation (unreviewed entries).

Other members. Genes: scrB (ERS852385_01394, A0A173ZX32), sacA (ERS852385_02006, A0A174BV86)
